One subsystem of 2653933.3 (emmamglass/ProbioticsAndWomensHealth), a genome-scale metabolic model of Citrobacter telavivensis: 4 reactions and 9 genes.
The model file names no subsystems; reactions are grouped by the subsystem or pathway that their identifiers have in BiGG, VMH, KEGG or MetaCyc, so a group may be only a fragment of its pathway.
The model names genes by KEGG entries, such as rtg:NCTC13098_06494. These are probably homologs, not this organism's own genes.

1. Acetyl-Coa:Phosphate Acetyltransferase, EC 2.3.1.8
   Phosphate + Acetyl-CoA <-> Acetylphosphate + CoA  (cytosol)
   Genes: rtg:NCTC13098_06494 or kpr:KPR_1912 or cfar:CI104_17595 or cfar:CI104_18285 or spn:SP_1100

2. Acetate Kinase (Ec:2.7.2.1), EC 2.7.2.15
   ATP + Acetate <-> ADP + Acetylphosphate  (cytosol)
   Genes: caf:AL524_10640

3. Taurine, 2-oxoglutarate:O2 oxidoreductase (sulfite-forming), EC 1.14.11.17
   Taurine + O2 + 2-Oxoglutarate -> Aminoacetaldehyde + CO2 + Succinate + Sulfite  (cytosol)
   Genes: cama:F384_01515 or eoc:CE10_0333

4. (5-L-Glutamyl)-Peptide:Taurine 5-Glutamyltransferase, EC 2.3.2.2
   (5-L-Glutamyl)-peptide + Taurine <-> 5-Glutamyl-taurine + Peptide  (cytosol)
   Genes: cfar:CI104_01500

Genes: rtg:NCTC13098_06494, kpr:KPR_1912, cfar:CI104_17595, cfar:CI104_18285, spn:SP_1100, cama:F384_01515, eoc:CE10_0333, cfar:CI104_01500, caf:AL524_10640

Subsystem: Taurine and hypotaurine metabolism